MapMan bin: Cell wall organisation > hemicellulose > heteromannan
Species: Olea europaea
Database: MapMan bin assignment (PLAZA 5.0)
Identifier: 21.2.3
Parent bin: Cell wall organisation > hemicellulose
Child terms with annotated genes: Cell wall organisation > hemicellulose > heteromannan > biosynthesis (19); Cell wall organisation > hemicellulose > heteromannan > modification and degradation (15)

Cell wall organisation > hemicellulose > heteromannan > biosynthesis (19):
Oeu001189.1, Oeu011982.1, Oeu013333.1, Oeu016985.3, Oeu017084.1, Oeu021442.1, Oeu023590.1, Oeu023725.1, Oeu023853.1, Oeu026865.1, Oeu029605.1, Oeu031082.1, Oeu031701.1, Oeu031705.2, Oeu035454.1, Oeu040348.1, Oeu048315.1, Oeu049648.1, Oeu056541.1

Cell wall organisation > hemicellulose > heteromannan > modification and degradation (15):
Oeu007127.2 Oeu014950.1 Oeu017441.1 Oeu017965.1 Oeu020999.1 Oeu027434.1 Oeu030710.1 Oeu035046.1 Oeu038581.1 Oeu049078.1 Oeu052533.1 Oeu061090.1 Oeu063613.2 Oeu063846.1 Oeu064865.3
